MapMan bin: Protein translocation > endoplasmic reticulum > co-translational insertion system > SRP (signal recognition particle) complex > component SRP14
Species: Ananas comosus
Database: MapMan bin assignment (PLAZA 5.0)
Identifier: 23.3.1.1.4
Parent bin: Protein translocation > endoplasmic reticulum > co-translational insertion system > SRP (signal recognition particle) complex

Genes assigned to this bin (1):
- Aco007432
